# Ribosome - Gordonia insulae
KEGG pathway gom03010
Organism: Gordonia insulae (Prokaryotes > Bacteria > Actinomycetota > Gordonia)
The steps and any description are KEGG's general ones. This genome's genes are matched to them by orthology.
Class: Genetic Information Processing > Translation

Genes
- D7316_00447: 16S ribosomal RNA [K01977]
- D7316_01319: 16S ribosomal RNA [K01977]
- D7316_00448: 23S ribosomal RNA [K01980]
- D7316_01318: 23S ribosomal RNA [K01980]
- D7316_00449: 5S ribosomal RNA [K01985]
- D7316_01317: 5S ribosomal RNA [K01985]
- rpsA (D7316_00406): 30S ribosomal protein S1 [K02945]
- rpsB (D7316_00621): 30S ribosomal protein S2 [K02967]
- rpsC (D7316_04953): 30S ribosomal protein S3 [K02982]
- rpsD (D7316_05038): 30S ribosomal protein S4 [K02986]
- rpsE (D7316_05013): 30S ribosomal protein S5 [K02988]
- rpsF (D7316_03295): 30S ribosomal protein S6 [K02990]
- rpsG (D7316_04900): 30S ribosomal protein S7 [K02992]
- rpsH (D7316_05010): 30S ribosomal protein S8 [K02994]
- rpsI (D7316_01554): 30S ribosomal protein S9 [K02996]
- rpsJ (D7316_04946): 30S ribosomal protein S10 [K02946]
- rpsK (D7316_05037): 30S ribosomal protein S11 [K02948]
- rpsL (D7316_04899): 30S ribosomal protein S12 [K02950]
- rpsM (D7316_05036): 30S ribosomal protein S13 [K02952]
- rpsN (D7316_01780): 30S ribosomal protein S14 [K02954]
- rpsZ (D7316_04995): 30S ribosomal protein S14 type Z [K02954]
- rpsO (D7316_00681): 30S ribosomal protein S15 [K02956]
- rpsP (D7316_00598): 30S ribosomal protein S16 [K02959]
- rpsQ (D7316_04956): 30S ribosomal protein S17 [K02961]
- rpsR1_1 (D7316_01781): 30S ribosomal protein S18 1 [K02963]
- rpsR1_2 (D7316_03293): 30S ribosomal protein S18 1 [K02963]
- rpsS (D7316_04951): 30S ribosomal protein S19 [K02965]
- rpsT (D7316_00087): 30S ribosomal protein S20 [K02968]
- rplA (D7316_04782): 50S ribosomal protein L1 [K02863]
- rplB (D7316_04950): 50S ribosomal protein L2 [K02886]
- rplC (D7316_04947): 50S ribosomal protein L3 [K02906]
- rplD (D7316_04948): 50S ribosomal protein L4 [K02926]
- rplE (D7316_04994): 50S ribosomal protein L5 [K02931]
- rplF (D7316_05011): 50S ribosomal protein L6 [K02933]
- rplI (D7316_03292): 50S ribosomal protein L9 [K02939]
- rplJ (D7316_04795): 50S ribosomal protein L10 [K02864]
- rplK (D7316_04781): 50S ribosomal protein L11 [K02867]
- rplL (D7316_04796): 50S ribosomal protein L7/L12 [K02935]
- rplM (D7316_01555): 50S ribosomal protein L13 [K02871]
- rplN (D7316_04992): 50S ribosomal protein L14 [K02874]
- rplO (D7316_05015): 50S ribosomal protein L15 [K02876]
- rplP (D7316_04954): 50S ribosomal protein L16 [K02878]
- rplQ (D7316_05040): 50S ribosomal protein L17 [K02879]
- rplR (D7316_05012): 50S ribosomal protein L18 [K02881]
- rplS (D7316_00607): 50S ribosomal protein L19 [K02884]
- rplT (D7316_00431): 50S ribosomal protein L20 [K02887]
- rplU (D7316_00572): 50S ribosomal protein L21 [K02888]
- rplV (D7316_04952): 50S ribosomal protein L22 [K02890]
- rplW (D7316_04949): 50S ribosomal protein L23 [K02892]
- rplX (D7316_04993): 50S ribosomal protein L24 [K02895]
- rplY (D7316_01734): 50S ribosomal protein L25 [K02897]
- rpmA (D7316_00573): 50S ribosomal protein L27 [K02899]
- rpmB_1 (D7316_00070): 50S ribosomal protein L28 [K02902]
- rpmB_2 (D7316_01778): 50S ribosomal protein L28 [K02902]
- rpmC (D7316_04955): 50S ribosomal protein L29 [K02904]
- rpmD (D7316_05014): 50S ribosomal protein L30 [K02907]
- rpmE (D7316_01349): 50S ribosomal protein L31 [K02909]
- rpmE2 (D7316_01776): 50S ribosomal protein L31 type B [K02909]
- rpmF (D7316_01839): 50S ribosomal protein L32 [K02911]
- rpmG2_1 (D7316_01779): 50S ribosomal protein L33 2 [K02913]
- rpmG2_2 (D7316_04774): 50S ribosomal protein L33 2 [K02913]
- rpmH (D7316_03634): 50S ribosomal protein L34 [K02914]
- rpmI (D7316_00430): 50S ribosomal protein L35 [K02916]
- rpmJ (D7316_05035): 50S ribosomal protein L36 [K02919]
- ykgO (D7316_05112): 50S ribosomal protein L36 2 [K02919]
